Oxidative phosphorylation in Pseudorhodobacter turbinis

Class: Energy metabolism. Proteins placed by automatic annotation (unreviewed entries).

Member: cytochrome-c oxidase (EC 7.1.1.9). Genes: ccoN (EOK75_09760, A0A4P8EGY5), ctaD (EOK75_14375, A0A4P8EJ34)
  4 Fe(II)-[cytochrome c] + O2 + 8 H(+)(in) = 4 Fe(III)-[cytochrome c] + 2 H2O + 4 H(+)(out) [RHEA:11436]
Other members. Genes: ccoP (EOK75_09775, A0A4P8EHG3)
